Fatty acid biosynthesis in Aedoeadaptatus ivorii

Class: Lipid metabolism. Proteins placed by automatic annotation (unreviewed entries).

Other members. Genes: acpP (NCTC13079_00878, A0A448V1T2)
